Protoporphyrin-IX biosynthesis in Bugula neritina

Class: Porphyrin-containing compound metabolism. Proteins placed by automatic annotation (unreviewed entries).

Sub-pathway: 5-aminolevulinate from glycine
Step 1 of 1: 5-aminolevulinate synthase (EC 2.3.1.37). Genes: EB796_016761 (A0A7J7JH21)
  succinyl-CoA + glycine + H(+) = 5-aminolevulinate + CO2 + CoA [RHEA:12921]

Sub-pathway: coproporphyrinogen-III from 5-aminolevulinate
Step 1 of 4: porphobilinogen synthase (EC 4.2.1.24). Genes: EB796_025128 (A0A7J7ITK9)
  2 5-aminolevulinate = porphobilinogen + 2 H2O + H(+) [RHEA:24064]
Step 3 of 4: uroporphyrinogen-III synthase (EC 4.2.1.75). Genes: EB796_023562 (A0A7J7IX83)
  hydroxymethylbilane = uroporphyrinogen III + H2O [RHEA:18965]
Step 4 of 4: uroporphyrinogen decarboxylase (EC 4.1.1.37). Genes: EB796_023081 (A0A7J7IXD5)
  uroporphyrinogen III + 4 H(+) = coproporphyrinogen III + 4 CO2 [RHEA:19865]

Sub-pathway: protoporphyrin-IX from protoporphyrinogen-IX
Step 1 of 1: protoporphyrinogen oxidase (EC 1.3.3.4). Genes: EB796_022611 (A0A7J7IYY6)
  protoporphyrinogen IX + 3 O2 = protoporphyrin IX + 3 H2O2 [RHEA:25576]

Not placed at a step:
Other members. Genes: EB796_019766 (A0A7J7J6R3), EB796_015190 (A0A7J7JLK1), EB796_009747 (A0A7J7K127), EB796_009748 (A0A7J7K2V6)
